Organism: Rhizopogon vesiculosus. Proteins placed by automatic annotation (unreviewed entries).

Other members. Genes: AZE42_04366 (A0A1J8Q212)

Pathway: N-glycan degradation (glycan metabolism) in Rhizopogon vesiculosus.
